# Biotin metabolism - Microbacterium horticulturae
KEGG pathway mhot00780
Organism: Microbacterium horticulturae (Prokaryotes > Bacteria > Actinomycetota > Microbacterium)
Genes are placed on KEGG's reference pathway by orthology. The organism may not use every step.
Only part of this genome's gene assignments is listed here.
Class: Metabolism > Metabolism of cofactors and vitamins

Reactions:
- Malonyl-[acp] methyl ester => 3-Ketoglutaryl-[acp] methyl ester. Malonyl-[acp] methyl ester + Malonyl-[acyl-carrier protein] <=> 3-Ketoglutaryl-[acp] methyl ester + CO2 + Acyl-carrier protein (R10115, EC 2.3.1.179). Catalysed by 3-oxoacyl-[acyl-carrier-protein] synthase II: PU630_07565.
- 3-Ketoglutaryl-[acp] methyl ester => 3-Hydroxyglutaryl-[acp] methyl ester. 3-Ketoglutaryl-[acp] methyl ester + NADPH + H+ <=> 3-Hydroxyglutaryl-[acp] methyl ester + NADP+ (R10116, EC 1.1.1.100). Catalysed by 3-oxoacyl-[acyl-carrier protein] reductase: PU630_06725.
- Glutaryl-[acp] methyl ester => 3-Ketopimeloyl-[acp] methyl ester. Glutaryl-[acp] methyl ester + Malonyl-[acyl-carrier protein] <=> 3-Ketopimeloyl-[acp] methyl ester + CO2 + Acyl-carrier protein (R10119, EC 2.3.1.179). Catalysed by 3-oxoacyl-[acyl-carrier-protein] synthase II: PU630_07565.
- 3-Ketopimeloyl-[acp] methyl ester => 3-Hydroxypimeloyl-[acp] methyl ester. 3-Ketopimeloyl-[acp] methyl ester + NADPH + H+ <=> 3-Hydroxypimeloyl-[acp] methyl ester + NADP+ (R10120, EC 1.1.1.100). Catalysed by 3-oxoacyl-[acyl-carrier protein] reductase: PU630_06725.
